Organism: Acidimicrobium ferrooxidans DSM 10331, genome GCF_000023265.1 (Actinomycetota); 4 of 7 orthologous groups of one pathway present.

- SsuD, Pyrimidine monooxygenase RutA (COG2141; EC 1.14.99.46): AFER_RS04075 (WP_015798228.1, 307 aa), AFER_RS04440 (WP_015798294.1, 342 aa)
  (1) uracil + FMNH2 + NADH + O2 = (Z)-3-ureidoacrylate + FMN + NAD(+) + H2O + H(+). (2) thymine + FMNH2 + NADH + O2 = (Z)-2-methylureidoacrylate + FMN + NAD(+) + H2O + H(+)
- RidA, Enamine deaminase RidA (COG0251; EC 3.5.99.10): AFER_RS01170 (WP_015797702.1, 152 aa)
  (1) 2-iminobutanoate + H2O = 2-oxobutanoate + NH4(+). (2) 2-iminopropanoate + H2O = pyruvate + NH4(+)
- NfnB, Malonic semialdehyde reductase (COG0778; EC 1.1.1.298): AFER_RS01400 (WP_015797745.1, 233 aa), AFER_RS03625 (WP_015798143.1, 198 aa), AFER_RS10850 (WP_015798168.1, 220 aa)
  3-hydroxypropanoate + NADP(+) = 3-oxopropanoate + NADPH + H(+)
- YdfG, 3-hydroxy acid dehydrogenase (COG4221; 1.1.1.298;EC 1.1.1.381): AFER_RS07020 (WP_015798773.1, 250 aa)
  3-hydroxypropanoate + NADP(+) = 3-oxopropanoate + NADPH + H(+); L-allo-threonine + NADP(+) = aminoacetone + CO2 + NADPH
Not found in this genome: PncA (COG1335), RutF (COG1853), UraA (COG2233)

Pathway or system: Pyrimidine degradation.
